EMBL GEMs Bacillus halosaccharovorans DSM 25387: Membrane Lipid Metabolism
Organism: Bacillus halosaccharovorans DSM 25387
40 reactions and 20 genes.
The model file names no subsystems; reactions are grouped by the subsystem or pathway that their identifiers have in BiGG, VMH, KEGG or MetaCyc, so a group may be only a fragment of its pathway.

1. Acyl-CoA dehydrogenase (octanoyl-CoA), EC 1.3.99.3
   FAD + Octanoyl-CoA (n-C8:0CoA) <-> FADH2 + Trans-Oct-2-enoyl-CoA  (cytosol)

2. 3-hydroxyacyl-CoA dehydratase (3-hydroxyoctanoyl-CoA), EC 4.2.1.74
   (S)-3-Hydroxyoctanoyl-CoA <-> H2O + Trans-Oct-2-enoyl-CoA  (cytosol)
   Genes: WP_078431146.1 or WP_078432500.1 or WP_078435590.1

3. 3-cis-2-trans-enoyl-CoA isomerase, EC 5.3.3.8
   Tetradecenoyl-CoA (n-C14:1CoA) <-> Trans-Tetradec-2-enoyl-CoA  (cytosol)
   Genes: WP_078432018.1 or WP_078435590.1

4. 3-hydroxyacyl-CoA dehydratase (3-hydroxytetradecanoyl-CoA), EC 4.2.1.74
   (S)-3-Hydroxytetradecanoyl-CoA <-> H2O + Trans-Tetradec-2-enoyl-CoA  (cytosol)
   Genes: WP_078431146.1 or WP_078432500.1 or WP_078435590.1

5. 3-cis-2-trans-enoyl-CoA isomerase, EC 5.3.3.8
   Hexadecenoyl-CoA (n-C16:1CoA) <-> Trans-Hexadec-2-enoyl-CoA  (cytosol)
   Genes: WP_078432018.1 or WP_078435590.1

6. 3-hydroxyacyl-CoA dehydratase (3-hydroxyhexadecanoyl-CoA), EC 4.2.1.74
   (S)-3-Hydroxyhexadecanoyl-CoA <-> H2O + Trans-Hexadec-2-enoyl-CoA  (cytosol)
   Genes: WP_078431146.1 or WP_078432500.1 or WP_078435590.1

7. 3-cis-2-trans-enoyl-CoA isomerase, EC 5.3.3.8
   Octadecenoyl-CoA (n-C18:1CoA) <-> Trans-Octadec-2-enoyl-CoA  (cytosol)
   Genes: WP_078432018.1 or WP_078435590.1

8. 3-hydroxyacyl-CoA dehydratase (3-hydroxyoctadecanoyl-CoA), EC 4.2.1.134
   (S)-3-Hydroxyoctadecanoyl-CoA <-> H2O + Trans-Octadec-2-enoyl-CoA  (cytosol)
   Genes: WP_078435590.1

9. 3-hydroxyacyl-CoA dehydratase (3-hydroxybutanoyl-CoA), EC 4.2.1.55
   (S)-3-Hydroxybutanoyl-CoA <-> Crotonoyl-CoA + H2O  (cytosol)
   Genes: WP_078435590.1

10. 3-hydroxyacyl-CoA dehydrogenase (acetoacetyl-CoA), EC 1.1.1.35
   (S)-3-Hydroxybutanoyl-CoA + NAD+ -> Acetoacetyl-CoA + H+ + NADH  (cytosol)
   Genes: WP_078432018.1

11. Acetyl-CoA C-acetyltransferase, EC 2.3.1.9
   2 Acetyl-CoA <-> Acetoacetyl-CoA + CoA  (cytosol)
   Genes: WP_078432033.1 or WP_078434977.1 or WP_078435657.1

12. 3-hydroxyacyl-CoA dehydrogenase (3-oxooctadecanoyl-CoA), EC 1.1.1.35
   (S)-3-Hydroxyoctadecanoyl-CoA + NAD+ -> 3-Oxooctadecanoyl-CoA + H+ + NADH  (cytosol)
   Genes: WP_078432018.1

13. Acetyl-CoA acyltransferase (hexadecanoyl-CoA), (r)
   3-Oxooctadecanoyl-CoA + CoA <-> Acetyl-CoA + Palmitoyl-CoA (n-C16:0CoA)  (cytosol)
   Genes: WP_078435657.1

14. Acetyl-CoA C-acyltransferase (butanoyl-CoA) (r), EC 2.3.1.9
   Acetyl-CoA + Butanoyl-CoA <-> 3-Oxohexanoyl-CoA + CoA  (cytosol)
   Genes: WP_078431328.1 or WP_078434977.1 or WP_078435657.1

15. 3-hydroxyacyl-CoA dehydrogenase (3-oxohexanoyl-CoA), EC 1.1.1.35
   3-Oxohexanoyl-CoA + H+ + NADH <-> (S)-3-Hydroxyhexanoyl-CoA + NAD+  (cytosol)
   Genes: WP_078431329.1

16. 3-hydroxyacyl-CoA dehydratase (3-hydroxyhexanoyl-CoA), EC 4.2.1.74
   (S)-3-Hydroxyhexanoyl-CoA <-> H2O + Trans-Hex-2-enoyl-CoA  (cytosol)
   Genes: WP_078431146.1 or WP_078432500.1 or WP_078435590.1

17. 3-hydroxyacyl-CoA dehydrogenase (3-oxohexanoyl-CoA), EC 1.1.1.35
   (S)-3-Hydroxyhexanoyl-CoA + NAD+ -> 3-Oxohexanoyl-CoA + H+ + NADH  (cytosol)
   Genes: WP_078432018.1

18. Acetyl-CoA C-acyltransferase (hexanoyl-CoA) (r), EC 2.3.1.9
   Acetyl-CoA + Hexanoyl-CoA (n-C6:0CoA) <-> 3-Oxooctanoyl-CoA + CoA  (cytosol)
   Genes: WP_078431328.1 or WP_078435657.1

19. 3-hydroxyacyl-CoA dehydrogenase (3-oxooctanoyl-CoA), EC 1.1.1.35
   3-Oxooctanoyl-CoA + H+ + NADH <-> (S)-3-Hydroxyoctanoyl-CoA + NAD+  (cytosol)
   Genes: WP_078431329.1

20. 3-hydroxyacyl-CoA dehydrogenase (3-oxooctanoyl-CoA), EC 1.1.1.35
   (S)-3-Hydroxyoctanoyl-CoA + NAD+ -> 3-Oxooctanoyl-CoA + H+ + NADH  (cytosol)
   Genes: WP_078432018.1

21. Acetyl-CoA C-acyltransferase (octanoyl-CoA) (r), EC 2.3.1.9
   Acetyl-CoA + Octanoyl-CoA (n-C8:0CoA) <-> 3-Oxodecanoyl-CoA + CoA  (cytosol)
   Genes: WP_078431328.1 or WP_078435657.1

22. 3-hydroxyacyl-CoA dehydrogenase (3-oxodecanoyl-CoA), EC 1.1.1.35
   3-Oxodecanoyl-CoA + H+ + NADH <-> (S)-3-Hydroxydecanoyl-CoA + NAD+  (cytosol)
   Genes: WP_078431329.1

23. 3-hydroxyacyl-CoA dehydratase (3-hydroxydecanoyl-CoA), EC 4.2.1.74
   (S)-3-Hydroxydecanoyl-CoA <-> Trans-Dec-2-enoyl-CoA + H2O  (cytosol)
   Genes: WP_078431146.1 or WP_078432500.1 or WP_078435590.1

24. Acyl-CoA dehydrogenase (decanoyl-CoA), EC 1.3.99.3
   Decanoyl-CoA (n-C10:0CoA) + FAD <-> Trans-Dec-2-enoyl-CoA + FADH2  (cytosol)

25. 3-hydroxyacyl-CoA dehydrogenase (3-oxodecanoyl-CoA), EC 1.1.1.35
   (S)-3-Hydroxydecanoyl-CoA + NAD+ -> 3-Oxodecanoyl-CoA + H+ + NADH  (cytosol)
   Genes: WP_078432018.1

26. Acetyl-CoA C-acyltransferase (dodecanoyl-CoA) (r), EC 2.3.1.9
   Acetyl-CoA + Dodecanoyl-CoA (n-C12:0CoA) <-> 3-Oxotetradecanoyl-CoA + CoA  (cytosol)
   Genes: WP_078435657.1

27. 3-hydroxyacyl-CoA dehydrogenase (3-oxotetradecanoyl-CoA), EC 1.1.1.35
   3-Oxotetradecanoyl-CoA + H+ + NADH <-> (S)-3-Hydroxytetradecanoyl-CoA + NAD+  (cytosol)
   Genes: WP_078431329.1

28. 3-hydroxyacyl-CoA dehydrogenase (3-oxotetradecanoyl-CoA), EC 1.1.1.35
   (S)-3-Hydroxytetradecanoyl-CoA + NAD+ -> 3-Oxotetradecanoyl-CoA + H+ + NADH  (cytosol)
   Genes: WP_078432018.1

29. Acetyl-CoA C-acyltransferase (tetradecanoyl-CoA) (r), EC 2.3.1.9
   Acetyl-CoA + Tetradecanoyl-CoA (n-C14:0CoA) <-> 3-Oxohexadecanoyl-CoA + CoA  (cytosol)
   Genes: WP_078431328.1 or WP_078435657.1

30. 3-hydroxyacyl-CoA dehydrogenase (3-oxohexadecanoyl-CoA), EC 1.1.1.35
   3-Oxohexadecanoyl-CoA + H+ + NADH <-> (S)-3-Hydroxyhexadecanoyl-CoA + NAD+  (cytosol)
   Genes: WP_078431329.1

31. 3-hydroxyacyl-CoA dehydrogenase (3-oxohexadecanoyl-CoA), EC 1.1.1.35
   (S)-3-Hydroxyhexadecanoyl-CoA + NAD+ -> 3-Oxohexadecanoyl-CoA + H+ + NADH  (cytosol)
   Genes: WP_078432018.1

32. Acetyl-CoA carboxylase, EC 6.4.1.2
   Acetyl-CoA + ATP + Bicarbonate -> ADP + H+ + Malonyl-CoA + Phosphate  (cytosol)
   Genes: (WP_078431151.1 and WP_078432677.1) or (WP_078432357.1 and WP_078432358.1 and WP_078432645.1 and WP_078432646.1 and WP_078432804.1)

33. Malonyl-CoA-ACP transacylase, EC 2.3.1.86
   Acyl carrier protein + Malonyl-CoA <-> CoA + Malonyl-[acyl-carrier protein]  (cytosol)

34. Beta-ketoacyl-ACP synthase, EC 2.3.1.86
   Acetyl-ACP + H+ + Malonyl-[acyl-carrier protein] -> Acyl carrier protein + Acetoacetyl-ACP + CO2  (cytosol)
   Genes: WP_078431285.1 or WP_078434190.1

35. Acetyl-CoA ACP transacylase, EC 2.3.1.86
   Acyl carrier protein + Acetyl-CoA <-> Acetyl-ACP + CoA  (cytosol)
   Genes: WP_078431285.1 or WP_078434190.1 or (WP_026559383.1 and WP_078434190.1)

36. Beta-ketoacyl-ACP synthase (2), EC 2.3.1.180
   Acetyl-CoA + H+ + Malonyl-[acyl-carrier protein] -> Acetoacetyl-ACP + CO2 + CoA  (cytosol)
   Genes: WP_078431285.1 or WP_078434190.1

37. Malonyl-ACP decarboxylase, EC 4.1.1.87
   H+ + Malonyl-[acyl-carrier protein] -> Acetyl-ACP + CO2  (cytosol)
   Genes: WP_078431173.1 or WP_078431285.1 or WP_078434190.1

38. Acetyl-CoA C-acyltransferase (decanoyl-CoA) (r), EC 2.3.1.9
   3-Oxododecanoyl-CoA + CoA -> Acetyl-CoA + Decanoyl-CoA (n-C10:0CoA)  (cytosol)
   Genes: WP_078435657.1

39. 3-hydroxyacyl-CoA dehydrogenase (3-oxododecanoyl-CoA), EC 1.1.1.35
   3-Oxododecanoyl-CoA + H+ + NADH <-> (S)-3-Hydroxydodecanoyl-CoA + NAD+  (cytosol)
   Genes: WP_078431329.1

40. 3-hydroxyacyl-CoA dehydrogenase (3-oxododecanoyl-CoA), EC 1.1.1.35
   (S)-3-Hydroxydodecanoyl-CoA + NAD+ -> 3-Oxododecanoyl-CoA + H+ + NADH  (cytosol)
   Genes: WP_078432018.1